MapMan bin: Photosynthesis > photophosphorylation > cytochrome b6/f complex > assembly > CCS cytochrome f/c6 maturation system (system II) > assembly factor (Ccs1/CcsB)
Species: Amborella trichopoda
Database: MapMan bin assignment (PLAZA 5.0)
Identifier: 1.1.2.9.2.2
Parent bin: Photosynthesis > photophosphorylation > cytochrome b6/f complex > assembly > CCS cytochrome f/c6 maturation system (system II)

Genes assigned to this bin (1):
- ATR0733G225
